Clusters of the STRING functional association network
Organism: Blastomyces silverae

Mixed, incl. NADH dehydrogenase complex, and NAD(P)H-binding: EMPG_11118 (Uncharacterized protein); EMPG_10950 (NADH-ubiquinone oxidoreductase 24 kDa subunit, mitochondrial); EMPG_10719 (NADH-ubiquinone oxidoreductase 49 kDa subunit, mitochondrial); EMPG_10686 (NADH dehydrogenase); EMPG_09353 (Uncharacterized protein); EMPG_10381 (Hydrolase_4 domain-containing protein); EMPG_10675 (NmrA domain-containing protein); EMPG_17814 (NADH dehydrogenase (Ubiquinone) 1 beta subcomplex 8); EMPG_17686 (Uncharacterized protein); EMPG_10870 (NADH dehydrogenase (Ubiquinone) 1 beta subcomplex 9); EMPG_17065 (Uncharacterized protein); EMPG_09311 (NADH dehydrogenase [ubiquinone] flavoprotein 1, mitochondrial); EMPG_16906 (NADH dehydrogenase (Ubiquinone) Fe-S protein 1); EMPG_16539 (Uncharacterized protein); EMPG_10132 (Uncharacterized protein); EMPG_17917 (NADH dehydrogenase); EMPG_17768 (Uncharacterized protein); EMPG_15394 (NADH dehydrogenase); EMPG_15011 (AB hydrolase-1 domain-containing protein); EMPG_14925 (NADH dehydrogenase (Ubiquinone) Fe-S protein 6); EMPG_09994 (NADH-ubiquinone oxidoreductase 40 kDa subunit, mitochondrial); EMPG_14821 (NADH-ubiquinone oxidoreductase 23 kDa subunit, mitochondrial); EMPG_14061 (NADH dehydrogenase (Ubiquinone) Fe-S protein 7); EMPG_14282 (NADH dehydrogenase (Ubiquinone) Fe-S protein 5); EMPG_14322 (NmrA domain-containing protein); EMPG_14184 (Uncharacterized protein); EMPG_15713 (NADH-ubiquinone oxidoreductase); EMPG_13835 (NmrA domain-containing protein); EMPG_13557 (NADH-ubiquinone oxidoreductase 19.3 kDa subunit, mitochondrial); EMPG_09646 (Uncharacterized protein); EMPG_14530 (NADH dehydrogenase (Ubiquinone) 1 alpha subcomplex 2); EMPG_12912 (Uncharacterized protein); EMPG_14026 (NADH dehydrogenase [ubiquinone] 1 alpha subcomplex subunit); EMPG_13984 (NAD(P)-bd_dom domain-containing protein); EMPG_09485 (NADH dehydrogenase (Ubiquinone) 1 alpha subcomplex 6); EMPG_11679 (Protein fmp52-2, mitochondrial); EMPG_11619 (NADH-ubiquinone oxidoreductase 30.4 kDa subunit, mitochondrial); EMPG_13572 (Uncharacterized protein); EMPG_11333 (NADH dehydrogenase (Ubiquinone) 1 beta subcomplex 7); EMPG_11245 (NAD(P)-bd_dom domain-containing protein); EMPG_09541 (NmrA domain-containing protein); EMPG_12070 (NADH dehydrogenase [ubiquinone] 1 alpha subcomplex subunit); EMPG_11550 (Uncharacterized protein)
NADH dehydrogenase complex, and NmrA-like domain: EMPG_11118 (Uncharacterized protein); EMPG_10950 (NADH-ubiquinone oxidoreductase 24 kDa subunit, mitochondrial); EMPG_10719 (NADH-ubiquinone oxidoreductase 49 kDa subunit, mitochondrial); EMPG_10686 (NADH dehydrogenase); EMPG_09353 (Uncharacterized protein); EMPG_10381 (Hydrolase_4 domain-containing protein); EMPG_10675 (NmrA domain-containing protein); EMPG_17814 (NADH dehydrogenase (Ubiquinone) 1 beta subcomplex 8); EMPG_17686 (Uncharacterized protein); EMPG_10870 (NADH dehydrogenase (Ubiquinone) 1 beta subcomplex 9); EMPG_17065 (Uncharacterized protein); EMPG_09311 (NADH dehydrogenase [ubiquinone] flavoprotein 1, mitochondrial); EMPG_16906 (NADH dehydrogenase (Ubiquinone) Fe-S protein 1); EMPG_16539 (Uncharacterized protein); EMPG_10132 (Uncharacterized protein); EMPG_17917 (NADH dehydrogenase); EMPG_15394 (NADH dehydrogenase); EMPG_14925 (NADH dehydrogenase (Ubiquinone) Fe-S protein 6); EMPG_09994 (NADH-ubiquinone oxidoreductase 40 kDa subunit, mitochondrial); EMPG_14821 (NADH-ubiquinone oxidoreductase 23 kDa subunit, mitochondrial); EMPG_14061 (NADH dehydrogenase (Ubiquinone) Fe-S protein 7); EMPG_14282 (NADH dehydrogenase (Ubiquinone) Fe-S protein 5); EMPG_14322 (NmrA domain-containing protein); EMPG_14184 (Uncharacterized protein); EMPG_15713 (NADH-ubiquinone oxidoreductase); EMPG_13835 (NmrA domain-containing protein); EMPG_13557 (NADH-ubiquinone oxidoreductase 19.3 kDa subunit, mitochondrial); EMPG_14530 (NADH dehydrogenase (Ubiquinone) 1 alpha subcomplex 2); EMPG_12912 (Uncharacterized protein); EMPG_14026 (NADH dehydrogenase [ubiquinone] 1 alpha subcomplex subunit); EMPG_09485 (NADH dehydrogenase (Ubiquinone) 1 alpha subcomplex 6); EMPG_11619 (NADH-ubiquinone oxidoreductase 30.4 kDa subunit, mitochondrial); EMPG_13572 (Uncharacterized protein); EMPG_11333 (NADH dehydrogenase (Ubiquinone) 1 beta subcomplex 7); EMPG_11245 (NAD(P)-bd_dom domain-containing protein); EMPG_09541 (NmrA domain-containing protein); EMPG_12070 (NADH dehydrogenase [ubiquinone] 1 alpha subcomplex subunit); EMPG_11550 (Uncharacterized protein)
NADH dehydrogenase complex, and NADH dehydrogenase (quinone) activity: EMPG_11118 (Uncharacterized protein); EMPG_10950 (NADH-ubiquinone oxidoreductase 24 kDa subunit, mitochondrial); EMPG_10719 (NADH-ubiquinone oxidoreductase 49 kDa subunit, mitochondrial); EMPG_10686 (NADH dehydrogenase); EMPG_09353 (Uncharacterized protein); EMPG_10381 (Hydrolase_4 domain-containing protein); EMPG_17814 (NADH dehydrogenase (Ubiquinone) 1 beta subcomplex 8); EMPG_17686 (Uncharacterized protein); EMPG_10870 (NADH dehydrogenase (Ubiquinone) 1 beta subcomplex 9); EMPG_17065 (Uncharacterized protein); EMPG_09311 (NADH dehydrogenase [ubiquinone] flavoprotein 1, mitochondrial); EMPG_16906 (NADH dehydrogenase (Ubiquinone) Fe-S protein 1); EMPG_16539 (Uncharacterized protein); EMPG_10132 (Uncharacterized protein); EMPG_17917 (NADH dehydrogenase); EMPG_15394 (NADH dehydrogenase); EMPG_14925 (NADH dehydrogenase (Ubiquinone) Fe-S protein 6); EMPG_09994 (NADH-ubiquinone oxidoreductase 40 kDa subunit, mitochondrial); EMPG_14821 (NADH-ubiquinone oxidoreductase 23 kDa subunit, mitochondrial); EMPG_14061 (NADH dehydrogenase (Ubiquinone) Fe-S protein 7); EMPG_14282 (NADH dehydrogenase (Ubiquinone) Fe-S protein 5); EMPG_14184 (Uncharacterized protein); EMPG_15713 (NADH-ubiquinone oxidoreductase); EMPG_13557 (NADH-ubiquinone oxidoreductase 19.3 kDa subunit, mitochondrial); EMPG_14530 (NADH dehydrogenase (Ubiquinone) 1 alpha subcomplex 2); EMPG_12912 (Uncharacterized protein); EMPG_14026 (NADH dehydrogenase [ubiquinone] 1 alpha subcomplex subunit); EMPG_09485 (NADH dehydrogenase (Ubiquinone) 1 alpha subcomplex 6); EMPG_11619 (NADH-ubiquinone oxidoreductase 30.4 kDa subunit, mitochondrial); EMPG_13572 (Uncharacterized protein); EMPG_11333 (NADH dehydrogenase (Ubiquinone) 1 beta subcomplex 7); EMPG_12070 (NADH dehydrogenase [ubiquinone] 1 alpha subcomplex subunit); EMPG_11550 (Uncharacterized protein)
Complex I biogenesis: EMPG_11118 (Uncharacterized protein); EMPG_10950 (NADH-ubiquinone oxidoreductase 24 kDa subunit, mitochondrial); EMPG_10719 (NADH-ubiquinone oxidoreductase 49 kDa subunit, mitochondrial); EMPG_10686 (NADH dehydrogenase); EMPG_09353 (Uncharacterized protein); EMPG_10381 (Hydrolase_4 domain-containing protein); EMPG_17814 (NADH dehydrogenase (Ubiquinone) 1 beta subcomplex 8); EMPG_10870 (NADH dehydrogenase (Ubiquinone) 1 beta subcomplex 9); EMPG_17065 (Uncharacterized protein); EMPG_09311 (NADH dehydrogenase [ubiquinone] flavoprotein 1, mitochondrial); EMPG_16906 (NADH dehydrogenase (Ubiquinone) Fe-S protein 1); EMPG_16539 (Uncharacterized protein); EMPG_10132 (Uncharacterized protein); EMPG_15394 (NADH dehydrogenase); EMPG_14925 (NADH dehydrogenase (Ubiquinone) Fe-S protein 6); EMPG_09994 (NADH-ubiquinone oxidoreductase 40 kDa subunit, mitochondrial); EMPG_14821 (NADH-ubiquinone oxidoreductase 23 kDa subunit, mitochondrial); EMPG_14061 (NADH dehydrogenase (Ubiquinone) Fe-S protein 7); EMPG_15713 (NADH-ubiquinone oxidoreductase); EMPG_13557 (NADH-ubiquinone oxidoreductase 19.3 kDa subunit, mitochondrial); EMPG_14530 (NADH dehydrogenase (Ubiquinone) 1 alpha subcomplex 2); EMPG_12912 (Uncharacterized protein); EMPG_14026 (NADH dehydrogenase [ubiquinone] 1 alpha subcomplex subunit); EMPG_09485 (NADH dehydrogenase (Ubiquinone) 1 alpha subcomplex 6); EMPG_11619 (NADH-ubiquinone oxidoreductase 30.4 kDa subunit, mitochondrial); EMPG_11333 (NADH dehydrogenase (Ubiquinone) 1 beta subcomplex 7); EMPG_12070 (NADH dehydrogenase [ubiquinone] 1 alpha subcomplex subunit); EMPG_11550 (Uncharacterized protein)
Complex I biogenesis: EMPG_11118 (Uncharacterized protein); EMPG_10950 (NADH-ubiquinone oxidoreductase 24 kDa subunit, mitochondrial); EMPG_10719 (NADH-ubiquinone oxidoreductase 49 kDa subunit, mitochondrial); EMPG_09353 (Uncharacterized protein); EMPG_17814 (NADH dehydrogenase (Ubiquinone) 1 beta subcomplex 8); EMPG_10870 (NADH dehydrogenase (Ubiquinone) 1 beta subcomplex 9); EMPG_17065 (Uncharacterized protein); EMPG_09311 (NADH dehydrogenase [ubiquinone] flavoprotein 1, mitochondrial); EMPG_16906 (NADH dehydrogenase (Ubiquinone) Fe-S protein 1); EMPG_10132 (Uncharacterized protein); EMPG_15394 (NADH dehydrogenase); EMPG_14925 (NADH dehydrogenase (Ubiquinone) Fe-S protein 6); EMPG_09994 (NADH-ubiquinone oxidoreductase 40 kDa subunit, mitochondrial); EMPG_14821 (NADH-ubiquinone oxidoreductase 23 kDa subunit, mitochondrial); EMPG_14061 (NADH dehydrogenase (Ubiquinone) Fe-S protein 7); EMPG_15713 (NADH-ubiquinone oxidoreductase); EMPG_13557 (NADH-ubiquinone oxidoreductase 19.3 kDa subunit, mitochondrial); EMPG_14530 (NADH dehydrogenase (Ubiquinone) 1 alpha subcomplex 2); EMPG_09485 (NADH dehydrogenase (Ubiquinone) 1 alpha subcomplex 6); EMPG_11619 (NADH-ubiquinone oxidoreductase 30.4 kDa subunit, mitochondrial); EMPG_11333 (NADH dehydrogenase (Ubiquinone) 1 beta subcomplex 7); EMPG_12070 (NADH dehydrogenase [ubiquinone] 1 alpha subcomplex subunit); EMPG_11550 (Uncharacterized protein)
NADH dehydrogenase (quinone) activity: EMPG_10950 (NADH-ubiquinone oxidoreductase 24 kDa subunit, mitochondrial); EMPG_10719 (NADH-ubiquinone oxidoreductase 49 kDa subunit, mitochondrial); EMPG_09353 (Uncharacterized protein); EMPG_10870 (NADH dehydrogenase (Ubiquinone) 1 beta subcomplex 9); EMPG_09311 (NADH dehydrogenase [ubiquinone] flavoprotein 1, mitochondrial); EMPG_16906 (NADH dehydrogenase (Ubiquinone) Fe-S protein 1); EMPG_14925 (NADH dehydrogenase (Ubiquinone) Fe-S protein 6); EMPG_09994 (NADH-ubiquinone oxidoreductase 40 kDa subunit, mitochondrial); EMPG_14821 (NADH-ubiquinone oxidoreductase 23 kDa subunit, mitochondrial); EMPG_15713 (NADH-ubiquinone oxidoreductase); EMPG_13557 (NADH-ubiquinone oxidoreductase 19.3 kDa subunit, mitochondrial); EMPG_14530 (NADH dehydrogenase (Ubiquinone) 1 alpha subcomplex 2); EMPG_09485 (NADH dehydrogenase (Ubiquinone) 1 alpha subcomplex 6); EMPG_11619 (NADH-ubiquinone oxidoreductase 30.4 kDa subunit, mitochondrial); EMPG_11333 (NADH dehydrogenase (Ubiquinone) 1 beta subcomplex 7); EMPG_12070 (NADH dehydrogenase [ubiquinone] 1 alpha subcomplex subunit)
NADH dehydrogenase complex: EMPG_10950 (NADH-ubiquinone oxidoreductase 24 kDa subunit, mitochondrial); EMPG_10719 (NADH-ubiquinone oxidoreductase 49 kDa subunit, mitochondrial); EMPG_09311 (NADH dehydrogenase [ubiquinone] flavoprotein 1, mitochondrial); EMPG_16906 (NADH dehydrogenase (Ubiquinone) Fe-S protein 1); EMPG_09994 (NADH-ubiquinone oxidoreductase 40 kDa subunit, mitochondrial); EMPG_14821 (NADH-ubiquinone oxidoreductase 23 kDa subunit, mitochondrial); EMPG_15713 (NADH-ubiquinone oxidoreductase); EMPG_13557 (NADH-ubiquinone oxidoreductase 19.3 kDa subunit, mitochondrial); EMPG_11619 (NADH-ubiquinone oxidoreductase 30.4 kDa subunit, mitochondrial); EMPG_12070 (NADH dehydrogenase [ubiquinone] 1 alpha subcomplex subunit)
NADH dehydrogenase (quinone) activity: EMPG_09353 (Uncharacterized protein); EMPG_10870 (NADH dehydrogenase (Ubiquinone) 1 beta subcomplex 9); EMPG_14925 (NADH dehydrogenase (Ubiquinone) Fe-S protein 6); EMPG_14530 (NADH dehydrogenase (Ubiquinone) 1 alpha subcomplex 2); EMPG_09485 (NADH dehydrogenase (Ubiquinone) 1 alpha subcomplex 6); EMPG_11333 (NADH dehydrogenase (Ubiquinone) 1 beta subcomplex 7)
Mixed, incl. Estrogen biosynthesis, and Carotenoid biosynthesis: EMPG_17611 (MSC domain-containing protein); EMPG_17535 (Oxidoreductase); EMPG_16809 (Xanthine dehydrogenase); EMPG_17099 (Aldehyde dehydrogenase); EMPG_09977 (APH domain-containing protein); EMPG_10481 (Uncharacterized protein); EMPG_15196 (Uncharacterized protein); EMPG_14858 (Uncharacterized protein); EMPG_16550 (Uncharacterized protein); EMPG_14414 (Uncharacterized protein); EMPG_14198 (Uncharacterized protein); EMPG_14727 (7-alpha-hydroxysteroid dehydrogenase); EMPG_12366 (Uncharacterized protein); EMPG_12462 (HTH APSES-type domain-containing protein); EMPG_09438 (TRP_N domain-containing protein); EMPG_11994 (ANK_REP_REGION domain-containing protein); EMPG_12447 (Uncharacterized protein)
Carotenoid biosynthesis, and The retinoid cycle in cones (daylight vision): EMPG_17535 (Oxidoreductase); EMPG_16809 (Xanthine dehydrogenase); EMPG_17099 (Aldehyde dehydrogenase); EMPG_14414 (Uncharacterized protein); EMPG_14198 (Uncharacterized protein); EMPG_12447 (Uncharacterized protein)
NADH dehydrogenase complex assembly: EMPG_10628 (Protein arginine methyltransferase NDUFAF7); EMPG_17622 (Uncharacterized protein); EMPG_17092 (Uncharacterized protein); EMPG_16518 (Alkaline phosphatase); EMPG_13932 (Acyl-CoA dehydrogenase); EMPG_12917 (Methyltransf_11 domain-containing protein)
Copper amine oxidase, and Sugar/inositol transporter: EMPG_10918 (MFS domain-containing protein); EMPG_10235 (Amine oxidase); EMPG_15515 (MFS domain-containing protein); EMPG_09988 (MFS domain-containing protein); EMPG_09513 (Amine oxidase); EMPG_11378 (MFS transporter, SP family, sugar:H+ symporter)
Sphingolipid de novo biosynthesis: EMPG_10454 (MFS domain-containing protein); EMPG_10268 (MFS domain-containing protein); EMPG_16754 (MFS domain-containing protein); EMPG_13832 (MFS domain-containing protein); EMPG_13623 (MFS domain-containing protein); EMPG_13222 (MFS domain-containing protein); EMPG_14817 (MFS domain-containing protein)
Mixed, incl. SMN complex, and Arylamine N-acetyltransferase activity: EMPG_11065 (DNA polymerase delta, subunit 4); EMPG_10299 (Uncharacterized protein); EMPG_10042 (Uncharacterized protein); EMPG_17705 (WD_REPEATS_REGION domain-containing protein); EMPG_17690 (Velvet domain-containing protein); EMPG_17140 (Uncharacterized protein); EMPG_16774 (Scytalone dehydratase); EMPG_17691 (Uncharacterized protein); EMPG_14462 (SMN domain-containing protein); EMPG_14722 (Uncharacterized protein); EMPG_12369 (Uncharacterized protein); EMPG_13700 (Uncharacterized protein); EMPG_09706 (WD_REPEATS_REGION domain-containing protein); EMPG_11581 (Uncharacterized protein)
Mixed, incl. SMN complex, and SnoaL-like domain: EMPG_17705 (WD_REPEATS_REGION domain-containing protein); EMPG_17140 (Uncharacterized protein); EMPG_16774 (Scytalone dehydratase); EMPG_14462 (SMN domain-containing protein); EMPG_13700 (Uncharacterized protein); EMPG_11581 (Uncharacterized protein)
Mixed, incl. N,N-dimethylaniline monooxygenase activity, and Alpha/beta hydrolase fold-3: EMPG_10926 (Abhydrolase_3 domain-containing protein); EMPG_09325 (Uncharacterized protein); EMPG_10181 (Uncharacterized protein); EMPG_10138 (Abhydrolase_3 domain-containing protein); EMPG_17906 (MFS domain-containing protein); EMPG_17284 (Zn(2)-C6 fungal-type domain-containing protein); EMPG_17227 (Amidohydro-rel domain-containing protein); EMPG_17652 (Uncharacterized protein); EMPG_10963 (TauD domain-containing protein); EMPG_16548 (Uncharacterized protein); EMPG_16318 (Uncharacterized protein); EMPG_16178 (Probable acetate kinase); EMPG_17865 (MBOAT_2 domain-containing protein); EMPG_15887 (Uncharacterized protein); EMPG_15442 (Abhydrolase_3 domain-containing protein); EMPG_15625 (Pyr_redox_2 domain-containing protein); EMPG_15513 (Abhydrolase_3 domain-containing protein); EMPG_15456 (Abhydrolase_3 domain-containing protein); EMPG_15062 (Uncharacterized protein); EMPG_16314 (Uncharacterized protein); EMPG_14116 (Uncharacterized protein); EMPG_14284 (Triacylglycerol lipase); EMPG_13827 (Beta-glucosidase); EMPG_09848 (Uncharacterized protein); EMPG_09872 (Uncharacterized protein); EMPG_13801 (Uncharacterized protein); EMPG_09846 (Uncharacterized protein); EMPG_13748 (Cyclohexanone monooxygenase); EMPG_15063 (Chitinase); EMPG_13068 (Abhydrolase_3 domain-containing protein); EMPG_09567 (Abhydrolase_3 domain-containing protein); EMPG_09578 (Uncharacterized protein); EMPG_09550 (Cyclohexanone monooxygenase); EMPG_12673 (Uncharacterized protein); EMPG_14437 (MBOAT_2 domain-containing protein); EMPG_09555 (Uncharacterized protein); EMPG_13849 (Abhydrolase_3 domain-containing protein); EMPG_09419 (Uncharacterized protein); EMPG_12342 (EHN domain-containing protein); EMPG_12139 (Microsomal epoxide hydrolase); EMPG_11887 (Zn(2)-C6 fungal-type domain-containing protein); EMPG_12067 (MBOAT_2 domain-containing protein); EMPG_11509 (MFS transporter, SP family, general alpha glucoside:H+ symporter); EMPG_13141 (Uncharacterized protein); EMPG_12065 (Abhydrolase_3 domain-containing protein); EMPG_09371 (Uncharacterized protein)
Mixed, incl. N,N-dimethylaniline monooxygenase activity, and Alpha/beta hydrolase fold-3: EMPG_10926 (Abhydrolase_3 domain-containing protein); EMPG_09325 (Uncharacterized protein); EMPG_10181 (Uncharacterized protein); EMPG_10138 (Abhydrolase_3 domain-containing protein); EMPG_17906 (MFS domain-containing protein); EMPG_17284 (Zn(2)-C6 fungal-type domain-containing protein); EMPG_17652 (Uncharacterized protein); EMPG_10963 (TauD domain-containing protein); EMPG_16548 (Uncharacterized protein); EMPG_16318 (Uncharacterized protein); EMPG_16178 (Probable acetate kinase); EMPG_17865 (MBOAT_2 domain-containing protein); EMPG_15887 (Uncharacterized protein); EMPG_15442 (Abhydrolase_3 domain-containing protein); EMPG_15625 (Pyr_redox_2 domain-containing protein); EMPG_15513 (Abhydrolase_3 domain-containing protein); EMPG_15456 (Abhydrolase_3 domain-containing protein); EMPG_16314 (Uncharacterized protein); EMPG_14116 (Uncharacterized protein); EMPG_14284 (Triacylglycerol lipase); EMPG_13827 (Beta-glucosidase); EMPG_09848 (Uncharacterized protein); EMPG_09872 (Uncharacterized protein); EMPG_13801 (Uncharacterized protein); EMPG_13748 (Cyclohexanone monooxygenase); EMPG_13068 (Abhydrolase_3 domain-containing protein); EMPG_09567 (Abhydrolase_3 domain-containing protein); EMPG_09578 (Uncharacterized protein); EMPG_09550 (Cyclohexanone monooxygenase); EMPG_12673 (Uncharacterized protein); EMPG_14437 (MBOAT_2 domain-containing protein); EMPG_09555 (Uncharacterized protein); EMPG_13849 (Abhydrolase_3 domain-containing protein); EMPG_09419 (Uncharacterized protein); EMPG_12342 (EHN domain-containing protein); EMPG_12139 (Microsomal epoxide hydrolase); EMPG_11887 (Zn(2)-C6 fungal-type domain-containing protein); EMPG_12067 (MBOAT_2 domain-containing protein); EMPG_13141 (Uncharacterized protein); EMPG_12065 (Abhydrolase_3 domain-containing protein)
N,N-dimethylaniline monooxygenase activity, and Alpha/beta hydrolase fold-3: EMPG_10926 (Abhydrolase_3 domain-containing protein); EMPG_09325 (Uncharacterized protein); EMPG_10181 (Uncharacterized protein); EMPG_10138 (Abhydrolase_3 domain-containing protein); EMPG_17284 (Zn(2)-C6 fungal-type domain-containing protein); EMPG_17652 (Uncharacterized protein); EMPG_10963 (TauD domain-containing protein); EMPG_16548 (Uncharacterized protein); EMPG_16178 (Probable acetate kinase); EMPG_15887 (Uncharacterized protein); EMPG_15442 (Abhydrolase_3 domain-containing protein); EMPG_15625 (Pyr_redox_2 domain-containing protein); EMPG_15513 (Abhydrolase_3 domain-containing protein); EMPG_15456 (Abhydrolase_3 domain-containing protein); EMPG_16314 (Uncharacterized protein); EMPG_14116 (Uncharacterized protein); EMPG_14284 (Triacylglycerol lipase); EMPG_13827 (Beta-glucosidase); EMPG_09848 (Uncharacterized protein); EMPG_09872 (Uncharacterized protein); EMPG_13801 (Uncharacterized protein); EMPG_13748 (Cyclohexanone monooxygenase); EMPG_13068 (Abhydrolase_3 domain-containing protein); EMPG_09567 (Abhydrolase_3 domain-containing protein); EMPG_09578 (Uncharacterized protein); EMPG_09550 (Cyclohexanone monooxygenase); EMPG_12673 (Uncharacterized protein); EMPG_14437 (MBOAT_2 domain-containing protein); EMPG_13849 (Abhydrolase_3 domain-containing protein); EMPG_09419 (Uncharacterized protein); EMPG_12342 (EHN domain-containing protein); EMPG_11887 (Zn(2)-C6 fungal-type domain-containing protein); EMPG_13141 (Uncharacterized protein); EMPG_12065 (Abhydrolase_3 domain-containing protein)
Alpha/beta hydrolase fold-3, and N,N-dimethylaniline monooxygenase activity: EMPG_10926 (Abhydrolase_3 domain-containing protein); EMPG_09325 (Uncharacterized protein); EMPG_10181 (Uncharacterized protein); EMPG_10138 (Abhydrolase_3 domain-containing protein); EMPG_17284 (Zn(2)-C6 fungal-type domain-containing protein); EMPG_16548 (Uncharacterized protein); EMPG_16178 (Probable acetate kinase); EMPG_15887 (Uncharacterized protein); EMPG_15442 (Abhydrolase_3 domain-containing protein); EMPG_15625 (Pyr_redox_2 domain-containing protein); EMPG_15513 (Abhydrolase_3 domain-containing protein); EMPG_15456 (Abhydrolase_3 domain-containing protein); EMPG_16314 (Uncharacterized protein); EMPG_14284 (Triacylglycerol lipase); EMPG_13827 (Beta-glucosidase); EMPG_09872 (Uncharacterized protein); EMPG_13801 (Uncharacterized protein); EMPG_13748 (Cyclohexanone monooxygenase); EMPG_13068 (Abhydrolase_3 domain-containing protein); EMPG_09567 (Abhydrolase_3 domain-containing protein); EMPG_09578 (Uncharacterized protein); EMPG_09550 (Cyclohexanone monooxygenase); EMPG_12673 (Uncharacterized protein); EMPG_14437 (MBOAT_2 domain-containing protein); EMPG_13849 (Abhydrolase_3 domain-containing protein); EMPG_12342 (EHN domain-containing protein); EMPG_11887 (Zn(2)-C6 fungal-type domain-containing protein); EMPG_13141 (Uncharacterized protein); EMPG_12065 (Abhydrolase_3 domain-containing protein)
Alpha/beta hydrolase fold-3, and N,N-dimethylaniline monooxygenase activity: EMPG_10926 (Abhydrolase_3 domain-containing protein); EMPG_10138 (Abhydrolase_3 domain-containing protein); EMPG_16548 (Uncharacterized protein); EMPG_16178 (Probable acetate kinase); EMPG_15887 (Uncharacterized protein); EMPG_15442 (Abhydrolase_3 domain-containing protein); EMPG_15625 (Pyr_redox_2 domain-containing protein); EMPG_15456 (Abhydrolase_3 domain-containing protein); EMPG_14284 (Triacylglycerol lipase); EMPG_13827 (Beta-glucosidase); EMPG_09872 (Uncharacterized protein); EMPG_13801 (Uncharacterized protein); EMPG_13748 (Cyclohexanone monooxygenase); EMPG_13068 (Abhydrolase_3 domain-containing protein); EMPG_09567 (Abhydrolase_3 domain-containing protein); EMPG_09550 (Cyclohexanone monooxygenase); EMPG_12673 (Uncharacterized protein); EMPG_14437 (MBOAT_2 domain-containing protein); EMPG_13849 (Abhydrolase_3 domain-containing protein); EMPG_12342 (EHN domain-containing protein); EMPG_11887 (Zn(2)-C6 fungal-type domain-containing protein); EMPG_13141 (Uncharacterized protein); EMPG_12065 (Abhydrolase_3 domain-containing protein)
N,N-dimethylaniline monooxygenase activity, and Alpha/beta hydrolase fold-3: EMPG_10926 (Abhydrolase_3 domain-containing protein); EMPG_10138 (Abhydrolase_3 domain-containing protein); EMPG_16178 (Probable acetate kinase); EMPG_15625 (Pyr_redox_2 domain-containing protein); EMPG_14284 (Triacylglycerol lipase); EMPG_13827 (Beta-glucosidase); EMPG_09872 (Uncharacterized protein); EMPG_13801 (Uncharacterized protein); EMPG_13748 (Cyclohexanone monooxygenase); EMPG_09567 (Abhydrolase_3 domain-containing protein); EMPG_09550 (Cyclohexanone monooxygenase); EMPG_12673 (Uncharacterized protein); EMPG_13849 (Abhydrolase_3 domain-containing protein); EMPG_12342 (EHN domain-containing protein); EMPG_11887 (Zn(2)-C6 fungal-type domain-containing protein); EMPG_13141 (Uncharacterized protein); EMPG_12065 (Abhydrolase_3 domain-containing protein)
Mixed, incl. Flavin-binding monooxygenase-like, and Epoxide hydrolase activity: EMPG_15625 (Pyr_redox_2 domain-containing protein); EMPG_14284 (Triacylglycerol lipase); EMPG_09872 (Uncharacterized protein); EMPG_09567 (Abhydrolase_3 domain-containing protein); EMPG_09550 (Cyclohexanone monooxygenase); EMPG_11887 (Zn(2)-C6 fungal-type domain-containing protein)
Mixed, incl. Telomere localization, and FAD transport: EMPG_17611 (MSC domain-containing protein); EMPG_15196 (Uncharacterized protein); EMPG_14858 (Uncharacterized protein); EMPG_14727 (7-alpha-hydroxysteroid dehydrogenase); EMPG_12462 (HTH APSES-type domain-containing protein); EMPG_09438 (TRP_N domain-containing protein)
